Pathway: Caffeine metabolism - Caenorhabditis remanei (nematode)
KEGG pathway crq00232
Organism: Caenorhabditis remanei (nematode) (Eukaryotes > Animals > other Ecdysozoa > Nematodes)
Genes are placed on KEGG's reference pathway by orthology. The organism may not use every step.
Class: Metabolism > Biosynthesis of other secondary metabolites

[Reactions]
* 1-Methylxanthine => 1-Methyluric acid. 1-Methylxanthine + H2O + Oxygen <=> 1-Methyluric acid + Hydrogen peroxide (R07942, EC 1.17.3.2). Catalysed by xanthine dehydrogenase/oxidase: GCK72_012979.
* 1,7-Dimethylxanthine => 1,7-Dimethyluric acid. 1,7-Dimethylxanthine + Oxygen + H2O <=> 1,7-Dimethyluric acid + Hydrogen peroxide (R07977, EC 1.17.3.2). Catalysed by xanthine dehydrogenase/oxidase: GCK72_012979.
* Theobromine => 3,7-Dimethyluric acid. Theobromine + H2O + Oxygen <=> 3,7-Dimethyluric acid + Hydrogen peroxide (R07978, EC 1.17.3.2). Catalysed by xanthine dehydrogenase/oxidase: GCK72_012979.
* 7-Methylxanthine => 7-Methyluric acid. 7-Methylxanthine + Oxygen + H2O <=> 7-Methyluric acid + Hydrogen peroxide (R07979, EC 1.17.3.2). Catalysed by xanthine dehydrogenase/oxidase: GCK72_012979.
